N-acetylneuraminate degradation in Piscibacillus halophilus

Class: Amino-sugar metabolism. Proteins placed by automatic annotation (unreviewed entries).

Sub-pathway: D-fructose 6-phosphate from N-acetylneuraminate
Step 5 of 5: glucosamine-6-phosphate deaminase (EC 3.5.99.6). Genes: nagB (SAMN05216362_12216, A0A1H9I0H0)
  alpha-D-glucosamine 6-phosphate + H2O = beta-D-fructose 6-phosphate + NH4(+) [RHEA:12172]
